Organism: Panicum hallii
Source: MapMan bin assignment (PLAZA 5.0)

Genes assigned to this bin (1):
- Pahal.3G238900

MapMan bin: Photosynthesis > photophosphorylation > photosystem II > photosynthetic acclimation > regulatory phosphorylation > protein kinase (STN8)
Identifier: 1.1.1.5.1.2
Parent bin: Photosynthesis > photophosphorylation > photosystem II > photosynthetic acclimation > regulatory phosphorylation
